Protoheme biosynthesis in Desertihabitans brevis

Class: Porphyrin-containing compound metabolism. Proteins placed by automatic annotation (unreviewed entries).

Member: coproporphyrinogen III oxidase (coproporphyrin-forming) (EC 1.3.3.15). Genes: hemG (DT076_02550, A0A367YZJ2)
  coproporphyrinogen III + 3 O2 = coproporphyrin III + 3 H2O2 [RHEA:43436]
Member: coproporphyrin ferrochelatase (EC 4.99.1.9). Genes: cpfC (DT076_02725, A0A367Z039)
  Fe-coproporphyrin III + 2 H(+) = coproporphyrin III + Fe(2+) [RHEA:49572]
